Pathway: Glycosphingolipid biosynthesis - ganglio series - Pituophis catenifer annectens (San Diego gophersnake)
KEGG pathway pcae00604
Organism: Pituophis catenifer annectens (San Diego gophersnake) (Eukaryotes > Animals > Reptiles > Squamata)
Projected from a reference pathway through KEGG orthologs, so not all of it need apply to this organism.
Class: Metabolism > Glycan biosynthesis and metabolism

Glycosphingolipid biosynthesis, ganglio series, LacCer => GT3 (module M00069, complete in this genome):
Step 1: Lactosylceramide => GM3. CMP-N-acetylneuraminate + Lactosylceramide <=> CMP + GM3 (R05937, EC 2.4.3.9). Catalysed by lactosylceramide alpha-2,3-sialyltransferase (sialyltransferase 9): ST3GAL5 (139316449).
Step 2: GM3 => GD3. CMP-N-acetylneuraminate + GM3 <=> CMP + GD3 (R05940, EC 2.4.3.8). Catalysed by alpha-N-acetylneuraminate alpha-2,8-sialyltransferase (sialyltransferase 8A): ST8SIA1 (139319430).
Step 3: GD3 => GT3. CMP-N-acetylneuraminate + GD3 <=> CMP + GT3 (R05947, EC 2.4.3.8). Catalysed by alpha-N-acetyl-neuraminate alpha-2,8-sialyltransferase (sialyltransferase 8E): ST8SIA5 (139311543); alpha-N-acetylneuraminate alpha-2,8-sialyltransferase (sialyltransferase 8A): ST8SIA1.

Further reactions:
Lactosylceramide => GA2. UDP-N-acetyl-D-galactosamine + Lactosylceramide <=> UDP + GA2 (R05938, EC 2.4.1.92). Catalysed by (N-Acetylneuraminyl)-galactosylglucosylceramide N-acetylgalactosaminyltransferase: B4GALNT1 (139312841).
Asialo-GM1 => GM1b. CMP-N-acetylneuraminate + Asialo-GM1 <=> CMP + GM1b (R05957, EC 2.4.3.2). Catalysed by beta-galactoside alpha-2,3-sialyltransferase (sialyltransferase 4A): ST3GAL1 (139314620); beta-galactoside alpha-2,3-sialyltransferase (sialyltransferase 4B): ST3GAL2 (139323344).
GM1b => GD1c. CMP-N-acetylneuraminate + GM1b <=> CMP + GD1c (R05958). Catalysed by alpha-N-acetyl-neuraminate alpha-2,8-sialyltransferase (sialyltransferase 8E): ST8SIA5.
GM1b => GD1a. CMP-N-acetylneuraminate + GM1b <=> CMP + GD1a (R05959, EC 2.4.3.7). Catalysed by N-acetylgalactosaminide alpha-2,6-sialyltransferase (sialyltransferase 7C): ST6GALNAC3 (139313958); N-acetylgalactosaminide alpha-2,6-sialyltransferase (sialyltransferase 7D): ST6GALNAC4 (139325829); N-acetylgalactosaminide alpha-2,6-sialyltransferase (sialyltransferase 7E): ST6GALNAC5 (139315180); N-acetylgalactosaminide alpha-2,6-sialyltransferase (sialyltransferase 7F): ST6GALNAC6 (139325830).
GM3 => GM2. UDP-N-acetyl-D-galactosamine + GM3 <=> UDP + GM2 (R05939, EC 2.4.1.92). Catalysed by (N-Acetylneuraminyl)-galactosylglucosylceramide N-acetylgalactosaminyltransferase: B4GALNT1.
GM1 => GD1a. CMP-N-acetylneuraminate + GM1 <=> CMP + GD1a (R05942, EC 2.4.3.2). Catalysed by beta-galactoside alpha-2,3-sialyltransferase (sialyltransferase 4A): ST3GAL1; beta-galactoside alpha-2,3-sialyltransferase (sialyltransferase 4B): ST3GAL2.
GD1a => GT1a. CMP-N-acetylneuraminate + GD1a <=> CMP + GT1a (R05943, EC 2.4.3.-). Catalysed by alpha-N-acetyl-neuraminate alpha-2,8-sialyltransferase (sialyltransferase 8E): ST8SIA5.
GD1a => GT1aalpha. CMP-N-acetylneuraminate + GD1a <=> CMP + GT1aalpha (R05945). Catalysed by N-acetylgalactosaminide alpha-2,6-sialyltransferase (sialyltransferase 7F): ST6GALNAC6.
GM2 => GM3. GM2 + H2O <=> GM3 + N-Acetyl-D-galactosamine (R06004, EC 3.2.1.52). Catalysed by hexosaminidase: HEXB (139313284), HEXA (139324216).
GD3 => GD2. UDP-N-acetyl-D-galactosamine + GD3 <=> UDP + GD2 (R05946, EC 2.4.1.92). Catalysed by (N-Acetylneuraminyl)-galactosylglucosylceramide N-acetylgalactosaminyltransferase: B4GALNT1.
GD1b => GT1b. CMP-N-acetylneuraminate + GD1b <=> CMP + GT1b (R05949, EC 2.4.3.2). Catalysed by beta-galactoside alpha-2,3-sialyltransferase (sialyltransferase 4A): ST3GAL1; beta-galactoside alpha-2,3-sialyltransferase (sialyltransferase 4B): ST3GAL2.
GT1b => GQ1b. CMP-N-acetylneuraminate + GT1b <=> CMP + GQ1b (R05950, EC 2.4.99.-). Catalysed by alpha-N-acetyl-neuraminate alpha-2,8-sialyltransferase (sialyltransferase 8E): ST8SIA5.
GT1b => GQ1balpha. CMP-N-acetylneuraminate + GT1b <=> CMP + GQ1balpha (R05951). Catalysed by N-acetylgalactosaminide alpha-2,6-sialyltransferase (sialyltransferase 7F): ST6GALNAC6.
GT3 => GT2. UDP-N-acetyl-D-galactosamine + GT3 <=> UDP + GT2 (R05952, EC 2.4.1.92). Catalysed by (N-Acetylneuraminyl)-galactosylglucosylceramide N-acetylgalactosaminyltransferase: B4GALNT1.

Other genes on the map:
SLC33A1 (139318257): MFS transporter, PAT family, solute carrier family 33 (acetyl-CoA transportor), member 1 [K03372; EC 2.3.1.-]

Modules complete in this genome:
Glycosphingolipid biosynthesis, ganglio series, LacCer => GT3 (M00069)
